Pathway: Toluene degradation - Lacipirellula parvula
KEGG pathway lpav00623
Organism: Lacipirellula parvula (Prokaryotes > Bacteria > Planctomycetota > Lacipirellula)
Genes are placed on KEGG's reference pathway by orthology. The organism may not use every step.
Class: Metabolism > Xenobiotics biodegradation and metabolism

## Reactions
  3-Methyl-cis,cis-hexadienedioate => 4-Methylmuconolactone. 4-Methylmuconolactone <=> 3-Methyl-cis,cis-hexadienedioate (R05300, EC 5.5.1.1). Catalysed by muconate cycloisomerase: PLANPX_4803.
  3-Methyl-cis,cis-hexadienedioate <=> 3-Methylmuconolactone (R09229, EC 5.5.1.1). Catalysed by muconate cycloisomerase: PLANPX_4803.
